L-lysine degradation via saccharopine pathway in Haplochromis burtoni

Class: Amino-acid degradation. Proteins placed by automatic annotation (unreviewed entries).

Other members. Genes: ENSHBUG00000012267.1 (A0A3Q2VQZ8), ENSHBUG00000018444.1 (A0A3Q2W5M1)
